Pathway: Protein processing in endoplasmic reticulum - Bipolaris zeicola
KEGG pathway bze04141
Organism: Bipolaris zeicola (Eukaryotes > Fungi > Ascomycetes > Dothideomycetes)
Derived from the reference map by orthology, which does not show that the pathway is active here.
Class: Genetic Information Processing > Folding, sorting and degradation

The endoplasmic reticulum (ER) is a subcellular organelle where proteins are folded with the help of lumenal chaperones. Newly synthesized peptides enter the ER via the sec61 pore and are glycosylated. Correctly folded proteins are packaged into transport vesicles that shuttle them to the Golgi complex. Misfolded proteins are retained within the ER lumen in complex with molecular chaperones. Proteins that are terminally misfolded bind to BiP and are directed toward degradation through the proteasome in a process called ER-associated degradation (ERAD). Accumulation of misfolded proteins in the ER causes ER stress and activates a signaling pathway called the unfolded protein response (UPR). In certain severe situations, however, the protective mechanisms activated by the UPR are not sufficient to restore normal ER function and cells die by apoptosis.

Interactions and regulation (reference wiring, genes placed by orthology):
* Key: -> activation, -| inhibition, => induced expression, =| repressed expression, --- binding, -+- dissociation, ..> indirect effect, -/- lost interaction, ... state change.
* COCCADRAFT_40503 [SEC13]/COCCADRAFT_8641 [SEC31] --- COCCADRAFT_93636 [SEC23]/COCCADRAFT_100264 [SEC24]/COCCADRAFT_85761 [SEC24]; COCCADRAFT_109977 [SAR1]
* COCCADRAFT_110067 [PREB] -> COCCADRAFT_109977 [SAR1]
* COCCADRAFT_87637 [ERO1LB] -> COCCADRAFT_10 [PDIA1] group (COCCADRAFT_10 [PDIA1], COCCADRAFT_2290 [PDIA6], COCCADRAFT_6110 [PDIA6], COCCADRAFT_7044 [EPS1])
* COCCADRAFT_105742 [BCAP31] --- COCCADRAFT_24547 [SEC61A]/COCCADRAFT_4431 [SEC61G]
* COCCADRAFT_6622 [UBXN1_4]/COCCADRAFT_37605 [NSFL1C] --- COCCADRAFT_24565 [VCP]
* COCCADRAFT_89375 [NPLOC4] --- COCCADRAFT_24565 [VCP]; COCCADRAFT_29111 [UFD1]

Genes:
* COCCADRAFT_24547: hypothetical protein [K10956]
* COCCADRAFT_4431: hypothetical protein [K07342]
* COCCADRAFT_27730: hypothetical protein [K12275]
* COCCADRAFT_84812: hypothetical protein [K09540]
* COCCADRAFT_85947: hypothetical protein [K12666]
* COCCADRAFT_28809: hypothetical protein [K12667]
* COCCADRAFT_104295: hypothetical protein [K12668]
* COCCADRAFT_103352: hypothetical protein [K12669]
* COCCADRAFT_27549: hypothetical protein [K12670]
* COCCADRAFT_100167: hypothetical protein [K00730]
* COCCADRAFT_7076: glycosyltransferase family 66 protein [K07151; EC 2.4.99.18]
* COCCADRAFT_106371: glycoside hydrolase family 63 protein [K01228; EC 3.2.1.106]
* COCCADRAFT_5608: glycoside hydrolase family 63 protein [K01228; EC 3.2.1.106]
* COCCADRAFT_178: hypothetical protein [K09486]
* COCCADRAFT_111670: hypothetical protein [K09490; EC 5.6.1.10]
* COCCADRAFT_30639: hypothetical protein [K09523]
* COCCADRAFT_23062: hypothetical protein [K14002]
* COCCADRAFT_25081: glycoside hydrolase family 31 protein [K05546; EC 3.2.1.207]
* COCCADRAFT_38823: hypothetical protein [K08288]
* COCCADRAFT_24118: hypothetical protein [K08054]
* COCCADRAFT_1596: glycoside hydrolase family 47 protein [K01230; EC 3.2.1.113]
* COCCADRAFT_26670: glycoside hydrolase family 47 protein [K01230; EC 3.2.1.113]
* COCCADRAFT_5416: glycoside hydrolase family 47 protein [K01230; EC 3.2.1.113]
* COCCADRAFT_80627: glycoside hydrolase family 47 protein [K01230; EC 3.2.1.113]
* COCCADRAFT_86055: glycoside hydrolase family 47 protein [K01230; EC 3.2.1.113]
* COCCADRAFT_87897: glycoside hydrolase family 47 protein [K01230; EC 3.2.1.113]
* COCCADRAFT_87911: glycoside hydrolase family 47 protein [K01230; EC 3.2.1.113]
* COCCADRAFT_91305: glycoside hydrolase family 47 protein [K01230; EC 3.2.1.113]
* COCCADRAFT_2121: glycoside hydrolase family 47 protein [K23741; EC 3.2.1.209]
* COCCADRAFT_83124: hypothetical protein [K10082]
* COCCADRAFT_23160: hypothetical protein [K10080]
* COCCADRAFT_110067: hypothetical protein [K14003]
* COCCADRAFT_109977: hypothetical protein [K07953; EC 3.6.5.-]
* COCCADRAFT_40503: hypothetical protein [K14004]
* COCCADRAFT_8641: hypothetical protein [K14005]
* COCCADRAFT_93636: hypothetical protein [K14006]
* COCCADRAFT_100264: hypothetical protein [K14007]
* COCCADRAFT_85761: hypothetical protein [K14007]
* COCCADRAFT_8522: glycosyltransferase family 24 protein [K11718; EC 2.4.1.-]
* COCCADRAFT_10: hypothetical protein [K09580; EC 5.3.4.1]
* COCCADRAFT_2290: hypothetical protein [K09584; EC 5.3.4.1]
* COCCADRAFT_6110: hypothetical protein [K09584; EC 5.3.4.1]
* COCCADRAFT_7044: hypothetical protein [K13996; EC 5.3.4.1]
* COCCADRAFT_87637: hypothetical protein [K10976; EC 1.8.4.-]
* COCCADRAFT_28228: hypothetical protein [K10088]
* COCCADRAFT_105742: hypothetical protein [K14009]
* COCCADRAFT_105371: hypothetical protein [K13989]
* COCCADRAFT_107476: hypothetical protein [K13989]
* COCCADRAFT_6622: hypothetical protein [K24348]
* COCCADRAFT_37605: hypothetical protein [K14012]
* COCCADRAFT_24565: hypothetical protein [K13525]
* COCCADRAFT_89375: hypothetical protein [K14015]
* COCCADRAFT_29111: hypothetical protein [K14016]
* COCCADRAFT_1562: hypothetical protein [K03283]
* COCCADRAFT_1711: hypothetical protein [K03283]
* COCCADRAFT_39333: hypothetical protein [K09503]
* COCCADRAFT_9015: hypothetical protein [K09503]
* COCCADRAFT_9510: hypothetical protein [K09518]
* COCCADRAFT_583: hypothetical protein [K04079]
* COCCADRAFT_95387: hypothetical protein [K09562]
* COCCADRAFT_189: hypothetical protein [K13993]
* COCCADRAFT_5239: hypothetical protein [K13993]
* COCCADRAFT_40874: hypothetical protein [K13719; EC 3.1.2.-]
* COCCADRAFT_100739: hypothetical protein [K14018]
* COCCADRAFT_36312: hypothetical protein [K10839]
* COCCADRAFT_101515: hypothetical protein [K04523]
* COCCADRAFT_36135: hypothetical protein [K01456; EC 3.5.1.52]
* COCCADRAFT_8839: hypothetical protein [K10597; EC 2.3.2.27]
* COCCADRAFT_24926: hypothetical protein [K03237]
* COCCADRAFT_32261: hypothetical protein [K08852; EC 2.7.11.1, 3.1.26.-]
* COCCADRAFT_88403: hypothetical protein [K10661; EC 2.3.2.27]
* COCCADRAFT_92824: hypothetical protein [K10578; EC 2.3.2.23]
* COCCADRAFT_86446: hypothetical protein [K04554; EC 2.3.2.23]
* COCCADRAFT_3593: hypothetical protein [K10575; EC 2.3.2.23]
* COCCADRAFT_107270: hypothetical protein [K04555; EC 2.3.2.23]
* COCCADRAFT_103648: hypothetical protein [K14022]
* COCCADRAFT_21338: hypothetical protein [K10601; EC 2.3.2.27]
* COCCADRAFT_28081: hypothetical protein [K14026]
* COCCADRAFT_103578: hypothetical protein [K09561; EC 2.3.2.27]
* COCCADRAFT_1204: hypothetical protein [K06689; EC 2.3.2.23]
* COCCADRAFT_95811: hypothetical protein [K03868; EC 2.3.2.32]
* COCCADRAFT_6402: hypothetical protein [K03347]
* COCCADRAFT_83820: hypothetical protein [K03094]
